Pyrimidine degradation in Acinetobacter baumannii ATCC 17978-VU

Genome GCF_001593425.2 (Gammaproteobacteria); 7 of 7 orthologous groups present.

- SsuD, Pyrimidine monooxygenase RutA (COG2141; EC 1.14.99.46): AUO97_RS05580 (WP_000192767.1, 370 aa), AUO97_RS07070 (WP_000689552.1, 391 aa), AUO97_RS14710 (WP_005135384.1, 463 aa), AUO97_RS14950 (WP_000753091.1, 470 aa), AUO97_RS18915 (WP_001257205.1, 334 aa)
  (1) uracil + FMNH2 + NADH + O2 = (Z)-3-ureidoacrylate + FMN + NAD(+) + H2O + H(+). (2) thymine + FMNH2 + NADH + O2 = (Z)-2-methylureidoacrylate + FMN + NAD(+) + H2O + H(+)
- PncA, Ureidoacrylate amidohydrolase (COG1335; EC 3.5.1.110): AUO97_RS00945 (WP_000106451.1, 226 aa), AUO97_RS05440 (WP_000046156.1, 208 aa), AUO97_RS05590 (WP_000806365.1, 180 aa), AUO97_RS07625 (WP_001985076.1, 214 aa), AUO97_RS14765 (WP_001043284.1, 228 aa)
  (1) (Z)-3-ureidoacrylate + H2O + H(+) = (Z)-3-aminoacrylate + NH4(+) + CO2. (2) (Z)-2-methylureidoacrylate + H2O + H(+) = (Z)-2-methylaminoacrylate + NH4(+) + CO2
- RidA, Enamine deaminase RidA (COG0251; EC 3.5.99.10): AUO97_RS02420 (WP_001258300.1, 130 aa), AUO97_RS04880 (WP_000090000.1, 127 aa), AUO97_RS06265 (WP_000216805.1, 117 aa), AUO97_RS06700 (WP_000071348.1, 119 aa), AUO97_RS10250 (WP_001031011.1, 135 aa), AUO97_RS12615 (WP_000017628.1, 119 aa)
  (1) 2-iminobutanoate + H2O = 2-oxobutanoate + NH4(+). (2) 2-iminopropanoate + H2O = pyruvate + NH4(+)
- NfnB, Malonic semialdehyde reductase (COG0778; EC 1.1.1.298): AUO97_RS00190 (WP_000132181.1, 191 aa), AUO97_RS02135 (WP_001100693.1, 201 aa), AUO97_RS02955 (WP_001047593.1, 234 aa), AUO97_RS18675 (WP_000365040.1, 217 aa)
  3-hydroxypropanoate + NADP(+) = 3-oxopropanoate + NADPH + H(+)
- YdfG, 3-hydroxy acid dehydrogenase (COG4221; 1.1.1.298;EC 1.1.1.381): AUO97_RS01465 (WP_000880601.1, 252 aa), AUO97_RS10325 (WP_000682838.1, 257 aa), AUO97_RS16575 (WP_000872849.1, 284 aa), AUO97_RS18555 (WP_000135426.1, 253 aa)
  3-hydroxypropanoate + NADP(+) = 3-oxopropanoate + NADPH + H(+); L-allo-threonine + NADP(+) = aminoacetone + CO2 + NADPH
- RutF, NADH-flavin reductase (COG1853; EC 1.5.1.42): AUO97_RS10870 (WP_000249482.1, 163 aa), AUO97_RS16500 (WP_000379602.1, 176 aa), AUO97_RS17125 (WP_104159487.1, 318 aa), AUO97_RS18855 (WP_000083686.1, 192 aa)
  FMNH2 + NAD(+) = FMN + NADH + 2 H(+)
- UraA, Xanthine/uracil permease (COG2233): AUO97_RS03170 (WP_000070856.1, 452 aa), AUO97_RS05825 (WP_001016443.1, 455 aa), AUO97_RS07470 (WP_000073451.1, 431 aa)
